A KEGG organism pathway
Organism: Salinimicrobium tongyeongense (Prokaryotes > Bacteria > Bacteroidota > Salinimicrobium)
The steps and any description are KEGG's general ones. This genome's genes are matched to them by orthology.
Only part of this genome's gene assignments is listed here.

Genes:
* JRG66_00535: exo-alpha-sialidase [K01186; EC 3.2.1.18]
* JRG66_00510: DUF4981 domain-containing protein [K01190; EC 3.2.1.23]
* JRG66_04420: glycoside hydrolase family 2 [K01190; EC 3.2.1.23]
* JRG66_06645: glycoside hydrolase family 2 protein [K01190; EC 3.2.1.23]
* JRG66_07525: DUF4981 domain-containing protein [K01190; EC 3.2.1.23]
* JRG66_07425: alpha-L-fucosidase [K01206; EC 3.2.1.51]
* JRG66_07445: alpha-L-fucosidase [K01206; EC 3.2.1.51]
* JRG66_07570: alpha-L-fucosidase [K01206; EC 3.2.1.51]
* JRG66_07580: N(4)-(beta-N-acetylglucosaminyl)-L-asparaginase [K01444; EC 3.5.1.26]
* JRG66_00490: family 20 glycosylhydrolase [K12373; EC 3.2.1.52]
* JRG66_00530: beta-N-acetylhexosaminidase [K12373; EC 3.2.1.52]
* JRG66_07400: beta-N-acetylhexosaminidase [K12373; EC 3.2.1.52]
* JRG66_07530: family 20 glycosylhydrolase [K12373; EC 3.2.1.52]
* JRG66_07440: glycoside hydrolase family 95 protein [K15923; EC 3.2.1.51]
* JRG66_10935: glycoside hydrolase N-terminal domain-containing protein [K15923; EC 3.2.1.51]

Name of this pathway: Other glycan degradation - Salinimicrobium tongyeongense
KEGG pathway sahn00511
Class: Metabolism > Glycan biosynthesis and metabolism
